Tetrahydrofolate interconversion in Brachyspira hyodysenteriae ATCC 27164

Class: One-carbon metabolism. Proteins placed by automatic annotation (unreviewed entries).

Member: glycine hydroxymethyltransferase (EC 2.1.2.1). Genes: glyA (BHYOB78_04320, A0A3B6W3M1)
  (6R)-5,10-methylene-5,6,7,8-tetrahydrofolate + glycine + H2O = (6S)-5,6,7,8-tetrahydrofolate + L-serine [RHEA:15481]
Member: methylenetetrahydrofolate reductase (NADH) (EC 1.5.1.54); methylenetetrahydrofolate reductase [NAD(P)H] (EC 1.5.1.20). Genes: BHYOB78_00820 (A0A3B6VVD5)
  (6S)-5-methyl-5,6,7,8-tetrahydrofolate + NAD(+) = (6R)-5,10-methylene-5,6,7,8-tetrahydrofolate + NADH + H(+) [RHEA:19821]
Member: formate--tetrahydrofolate ligase (EC 6.3.4.3). Genes: fhs (BHYOB78_04285, A0A3B6VWY0)
  (6S)-5,6,7,8-tetrahydrofolate + formate + ATP = (6R)-10-formyltetrahydrofolate + ADP + phosphate [RHEA:20221]
Member: methylenetetrahydrofolate dehydrogenase (NADP(+)) (EC 1.5.1.5); methenyltetrahydrofolate cyclohydrolase (EC 3.5.4.9). Genes: folD (BHYOB78_07240, A0A3B6VY61)
  (6R)-5,10-methylene-5,6,7,8-tetrahydrofolate + NADP(+) = (6R)-5,10-methenyltetrahydrofolate + NADPH [RHEA:22812]
  (6R)-5,10-methenyltetrahydrofolate + H2O = (6R)-10-formyltetrahydrofolate + H(+) [RHEA:23700]
